Anaplerotic Reactions in Halalkalibacillus halophilus DSM 18494
Subsystem of EMBL GEMs Halalkalibacillus halophilus DSM 18494, a genome-scale metabolic model of Halalkalibacillus halophilus DSM 18494. It holds 3 reactions and 4 genes.
The model file names no subsystems; reactions are grouped by the subsystem or pathway that their identifiers have in BiGG, VMH, KEGG or MetaCyc, so a group may be only a fragment of its pathway.

1. Malic enzyme (NADP), EC 1.1.1.40
   L-Malate + Nicotinamide adenine dinucleotide phosphate -> CO2 + Nicotinamide adenine dinucleotide phosphate - reduced + Pyruvate  (cytosol)
   Genes: WP_027964265.1

2. Inorganic diphosphatase, EC 3.6.1.1
   H2O + Diphosphate -> H+ + 2 Phosphate  (cytosol)
   Genes: WP_027964258.1 or WP_027964492.1

3. Phosphoenolpyruvate carboxykinase, EC 4.1.1.49
   ATP + Oxaloacetate -> ADP + CO2 + Phosphoenolpyruvate  (cytosol)
   Genes: WP_027964385.1